Organism: Xenopus tropicalis

Inferred computationally, by protein orthology, from the curated human pathway; names of forms and residue numbers follow that pathway's proteins.

Steps, following the curated links (steps without a link are placed after those that make their inputs):

1. Thrombin-mediated activation of Proteinase-activated receptors
Inputs: PAR3, 4 [plasma membrane]
Outputs: PAR N-teminal fragments [extracellular region] + Thrombin-activated PARs [plasma membrane]
Catalyst: activated thrombin (factor IIa) [extracellular region], serine-type endopeptidase activity (EC 3.4.21.-)
Where:
  PAR3, 4 = any of F2RL2(22-374), F2RL3(18-385)
  PAR N-teminal fragments = any of F2RL2(22-38), F2RL3(18-47)
  Thrombin-activated PARs = any of F2RL2, F2RL3
  activated thrombin (factor IIa) = complex of F2(315-363), 6 Ca2+, F2(364-622)
References, PMID: 9618465, 1672265, 9087410
Next: step 6, step 2

2. F2R binds ARRB1
Inputs: ARRB1 [cytosol] + f2r(42-425) [plasma membrane]
Outputs: F2R:ARRB1 [plasma membrane]
Where:
  F2R:ARRB1 = complex of ARRB1, f2r(42-425)
References, PMID: 16580177, 17305471
Next: step 3

3. F2R:ARRB1 binds MAPKs, SRC-1
Inputs: MAPK1 [cytosol] + SRC-2 [cytosol] + F2R:ARRB1 [plasma membrane]
Outputs: F2R:ARRB1:MAPKs:SRC-1 [plasma membrane]
Where:
  F2R:ARRB1:MAPKs:SRC-1 = complex of MAPK1, SRC-2, F2R:ARRB1
References, PMID: 16580177, 17305471, 9924018
Next: step 4

4. SRC-1 is activated (in F2R:ARRB1:MAPKs:SRC-1)
Inputs: F2R:ARRB1:MAPKs:SRC-1
Outputs: F2R:ARRB1:MAPKs:SRC-1
Location: plasma membrane
References, PMID: 16580177, 9924018
Next: step 5

5. Activated SRC-1 activates MAPKs (in F2R:ARRB1:MAPKs:active SRC-1)
Inputs: F2R:ARRB1:MAPKs:SRC-1
Outputs: F2R:ARRB1:active MAPKs:active SRC-1
Location: plasma membrane
Catalyst: F2R:ARRB1:MAPKs:SRC-1, protein tyrosine kinase activity (active unit: SRC-2) (EC 2.7.10.2)
Where:
  F2R:ARRB1:active MAPKs:active SRC-1 = complex of p-T185,Y187-MAPK1 (mapk1), SRC-2, F2R:ARRB1
  p-T185,Y187-MAPK1 (mapk1): with O-phospho-L-threonine at 185, O4'-phospho-L-tyrosine at 187
References, PMID: 16580177, 9228083

6. F2R binds ARRB2
Inputs: ARRB2 [cytosol] + f2r(42-425) [plasma membrane]
Outputs: F2R:ARRB2 [plasma membrane]
Where:
  F2R:ARRB2 = complex of ARRB2, f2r(42-425)
References, PMID: 16580177, 17305471
Next: step 7

7. F2R:ARRB2 binds MAPKs, SRC-1
Inputs: MAPK1 [cytosol] + SRC-2 [cytosol] + F2R:ARRB2 [plasma membrane]
Outputs: F2R:ARRB2:MAPKs:SRC-1 [plasma membrane]
Where:
  F2R:ARRB2:MAPKs:SRC-1 = complex of MAPK1, SRC-2, F2R:ARRB2
References, PMID: 16580177, 17305471
Next: step 8

8. SRC-1 bound to ARRB2 is not activated
Inputs: F2R:ARRB2:MAPKs:SRC-1
Outputs: F2R:ARRB2:MAPKs:SRC-1
Location: plasma membrane
References, PMID: 16580177

9. Gq activation by PAR
Inputs: Thrombin-activated PARs:Gq (inactive) [plasma membrane] + GTP [cytosol]
Outputs: GDP [cytosol] + Thrombin-activated PAR:Gq (active) [plasma membrane]
Catalyst: Thrombin-activated PARs [plasma membrane], G protein-coupled receptor activity
Where:
  Thrombin-activated PARs:Gq (inactive) = complex of Thrombin-activated PARs, Heterotrimeric G-protein Gq/11 (inactive)
  Heterotrimeric G-protein Gq/11 (inactive) = complex of G-protein alpha (q/11):GDP, G-protein beta-gamma complex
  G-protein alpha (q/11):GDP = complex of G-protein alpha (q/11/14/15), GDP
  G-protein alpha (q/11/14/15) = any of GNA11, GNA14, GNAQ
  G-protein beta-gamma complex = complex of G-protein gamma subunit, GNB
  G-protein gamma subunit = any of GNG3, GNG4, GNG7, GNGT2, GNG10, gngt1, GNG12
  GNB = any of GNB1, GNB3, GNB4, Homologues of GNB5
  Homologues of GNB5 = any of GNB5
  Thrombin-activated PAR:Gq (active) = complex of G protein-GTP, Thrombin-activated PARs
  G protein-GTP = complex of G-protein beta-gamma complex, G protein alpha:GTP complex
  G protein alpha:GTP complex = complex of G-protein alpha (q/11/14/15), GTP
References, PMID: 16102047

10. G12/13 activation by PAR
Inputs: GTP [cytosol] + Thrombin activated PAR:G12/13 (inactive) [plasma membrane]
Outputs: GDP [cytosol] + Thrombin activated PAR:G12/13 (active) [plasma membrane]
Catalyst: Thrombin-activated PARs [plasma membrane], G protein-coupled receptor activity
Where:
  Thrombin activated PAR:G12/13 (inactive) = complex of Ghost homologue of G-protein G12/G13 (inactive), Thrombin-activated PARs
  Thrombin activated PAR:G12/13 (active) = complex of Thrombin-activated PARs, Ghost homologue of G-protein G12/G13 (active)
References, PMID: 8290554, 14528298, 16102047, 19212140

11. pro-F2R binds vorapaxar
Inputs: f2r(22-425) [plasma membrane] + vorapaxar [extracellular region]
Outputs: pro-F2R:vorapaxar [plasma membrane]
Where:
  vorapaxar = vorapaxar [Guide to Pharmacology:4047]
  pro-F2R:vorapaxar = complex of f2r(22-425), vorapaxar
References, PMID: 19715408, 32639031, 20670195

12. Activated thrombin (factor IIa) cleaves F2R (PAR1), activating it
Inputs: f2r(22-425) [plasma membrane]
Outputs: F2R(27-41) [extracellular region] + f2r(42-425) [plasma membrane]
Catalyst: activated thrombin (factor IIa) [extracellular region], serine-type endopeptidase activity (EC 3.4.21.-)
References, PMID: 1672265

Genes (22): A0A6I8PNV7, arrb1, arrb2, f2, f2r, f2rl2, f2rl3, gna11, gna14, gnaq, gnb1, gnb3, gnb4, gnb5, gng10, gng12, gng3, gng4, gng7, gngt1, mapk1, src

Name of the pathway: Thrombin signalling through proteinase activated receptors (PARs)
Reactome R-XTR-456926

Part of: Platelet activation, signaling and aggregation

References, PMID: 11001069, 8982657, 16102047